# Synechococcus sp. RS9902

Carbohydrate-active enzymes of this genome, by CAZy family (locus or protein name [GenBank protein]).
Taxonomy ID: 221345
Lineage: cellular organisms; Bacteria; Bacillati; Cyanobacteriota/Melainabacteria group; Cyanobacteriota; Cyanophyceae; Synechococcales; Synechococcaceae; Synechococcus; unclassified Synechococcus
Glycoside Hydrolases (GH) in 17 proteins; GlycosylTransferases (GT) in 52 proteins; Carbohydrate Esterases (CE) in 2 proteins; Carbohydrate-Binding Modules (CBM) in 4 proteins

GH3 (1): SynRS9902_02660 [QNI98524.1]
GH13 (3): SynRS9902_02619 [QNI98488.1]; SynRS9902_02622 [QNI98491.1]; SynRS9902_02911 [QNI98773.1]
GH23 (1): SynRS9902_00274 [QNI96202.1]
GH38 (1): SynRS9902_00260 [QNI96188.1]
GH57 (1): SynRS9902_00950 [QNI96848.1]
GH77 (1): SynRS9902_01288 [QNI97179.1]
GH100 (1): SynRS9902_00503 [QNI96420.1]
GH104 (2): SynRS9902_02001 [QNI97881.1]; SynRS9902_01508 [QNI97398.1]
GH116 (1): SynRS9902_02192 [QNI98071.1]
GHnc (3): SynRS9902_01298 [QNI97189.1]; SynRS9902_01104 [QNI96999.1]; SynRS9902_02854 [QNI98717.1]
GT2 (12): SynRS9902_00341 [QNI96265.1]; SynRS9902_00862 [QNI96759.1]; SynRS9902_02307 [QNI98182.1]; SynRS9902_01727 [QNI97612.1]; SynRS9902_00064 [QNI95998.1]; SynRS9902_02679 [QNI98543.1]; SynRS9902_02075 [QNI97954.1]; SynRS9902_01210 [QNI97103.1]; SynRS9902_02661 [QNI98525.1]; SynRS9902_01416 [QNI97307.1]; SynRS9902_00150 [QNI96082.1]; SynRS9902_01778 [QNI97662.1]
GT2+GT4 (2): SynRS9902_00661 [QNI96563.1]; SynRS9902_00655 [QNI96557.1]
GT4 (17): SynRS9902_00157 [QNI96089.1]; SynRS9902_01216 [QNI97109.1]; SynRS9902_00161 [QNI96093.1]; SynRS9902_01208 [QNI97101.1]; SynRS9902_00645 [QNI96547.1]; SynRS9902_00179 [QNI96110.1]; SynRS9902_02511 [QNI98384.1]; SynRS9902_01214 [QNI97107.1]; SynRS9902_00878 [QNI96775.1]; SynRS9902_01204 [QNI97097.1]; SynRS9902_00155 [QNI96087.1]; SynRS9902_00159 [QNI96091.1]; SynRS9902_01212 [QNI97105.1]; SynRS9902_02263 [QNI98139.1]; SynRS9902_00055 [QNI95989.1]; SynRS9902_03000 [QNI98862.1]; SynRS9902_00160 [QNI96092.1]
GT4+GT2 (2): SynRS9902_00668 [QNI96570.1]; SynRS9902_00856 [QNI96754.1]
GT5 (1): SynRS9902_01881 [QNI97762.1]
GT19 (1): SynRS9902_00758 [QNI96658.1]
GT20 (1): SynRS9902_01553 [QNI97443.1]
GT26 (1): SynRS9902_00234 [QNI96163.1]
GT28 (1): SynRS9902_02783 [QNI98646.1]
GT35 (1): SynRS9902_00139 [QNI96071.1]
GT51 (1): SynRS9902_02293 [QNI98168.1]
GT60 (1): SynRS9902_01069 [QNI96965.1]
GT81 (1): SynRS9902_02912 [QNI98774.1]
GT83 (1): SynRS9902_02510 [QNI98383.1]
GT107+GT107 (1): SynRS9902_00636 [QNI96538.1]
GT119 (2): SynRS9902_00403 [QNI96324.1]; SynRS9902_00676 [QNI96578.1]
GT121 (1): SynRS9902_00277 [QNI96205.1]
GTnc (1): SynRS9902_00589 [QNI96492.1]
CE9 (1): SynRS9902_02741 [QNI98604.1]
CE11 (1): SynRS9902_00755 [QNI96655.1]
CBM48+GH13 (2): SynRS9902_00797 [QNI96696.1]; SynRS9902_02019 [QNI97899.1]
CBM50 (1): SynRS9902_01629 [QNI97519.1]
CBM50+CBM50+CBM50 (1): SynRS9902_02624 [QNI98493.1]